Organism: Flavobacterium limnosediminis JC2902. Proteins placed by automatic annotation (unreviewed entries).

Sub-pathway: alpha-ribazole from 5,6-dimethylbenzimidazole
Step 1 of 2: nicotinate-nucleotide--dimethylbenzimidazole phosphoribosyltransferase (EC 2.4.2.21). Genes: cobT (FLJC2902T_23670, V6SK98)
  5,6-dimethylbenzimidazole + nicotinate beta-D-ribonucleotide = alpha-ribazole 5'-phosphate + nicotinate + H(+) [RHEA:11196]

Pathway: alpha-ribazole biosynthesis (nucleoside biosynthesis) in Flavobacterium limnosediminis JC2902.
